Pathway: Flagellar assembly - Thiomicrolovo sulfuroxydans
KEGG pathway tsul02040
Organism: Thiomicrolovo sulfuroxydans (Prokaryotes > Bacteria > Campylobacterota > Thiomicrolovo)
Derived from the reference map by orthology, which does not show that the pathway is active here.
Only part of this genome's gene assignments is listed here.
Class: Cellular Processes > Cell motility

Genes:
* rpoD (LOH54_06395): RNA polymerase primary sigma factor [K03086]
* rpoN (LOH54_07590): RNA polymerase sigma-54 factor [K03092]
